Upstream protein: Stambp
Organism: Mus musculus (translated from human by orthology)
Modification: phosphorylation
Evidence: text mining, prediction, high-throughput screens or automatic expansion of pathway diagrams; not curated as such by hand; the effect may be indirect
Protein name: STAM-binding protein

Proteins and sites reported downstream:
Gsk3b: Ser9 [Sparser; PMID 29399291]
Tbc1d1: Ser231 [Sparser; PMID 27467141]; Ser237 [Sparser; PMID 27467141]; Thr590 [Sparser; PMID 27467141]